Organism: Sphagnum fallax
Source: SfallaxCyc enzyme list, placed on PMN pathways by enzyme name (computationally predicted pathway/genome database)

Steps:
1. chlorophyll a + 3 H+ => pheophytin a + Mg2+ (EC 4.99.1.10)
   enzyme: magnesium dechelatase, encoded by Sphfalx18G005000
2. pheophytin a + H2O => pheophorbide a + phytol + 2 H+ (EC 3.1.1.14)
   enzyme: Chlorophyllase, encoded by Sphfalx05G090800, Sphfalx01G008700, Sphfalx01G009400, Sphfalx08G111000, Sphfalx05G019200, Sphfalx12G054100, Sphfalx12G056300
   enzyme: pheophytinase a, encoded by Sphfalx13G052500, Sphfalx01G085200, Sphfalx01G089900, Sphfalx07G070200, Sphfalx16G004800, Sphfalx19G068300
3. pheophorbide a + dioxygen + 2 reduced ferredoxin [iron-sulfur] cluster + 2 H+ => epoxypheophorbide a + H2O + 2 oxidized ferredoxin [iron-sulfur] cluster
   enzyme: Pheophorbide a oxygenase, encoded by Sphfalx13G118800, Sphfalx13G120000, Sphfalx13G120200, Sphfalx13G120500, Sphfalx14G095800, Sphfalx02G026700, Sphfalx02G099000, Sphfalx03G017100, Sphfalx05G066600
4. epoxypheophorbide a + H2O => red chlorophyll catabolite (spontaneous)
5. red chlorophyll catabolite + 2 reduced ferredoxin [iron-sulfur] cluster + 2 H+ => primary fluorescent chlorophyll catabolite + 2 oxidized ferredoxin [iron-sulfur] cluster (EC 1.3.7.12)
   enzyme: red chlorophyll catabolite reductase, encoded by Sphfalx18G058600

Genes (24): Sphfalx18G005000, Sphfalx05G090800, Sphfalx01G008700, Sphfalx01G009400, Sphfalx13G052500, Sphfalx01G085200, Sphfalx01G089900, Sphfalx07G070200, Sphfalx16G004800, Sphfalx08G111000, Sphfalx05G019200, Sphfalx19G068300, Sphfalx12G054100, Sphfalx12G056300, Sphfalx13G118800, Sphfalx13G120000, Sphfalx13G120200, Sphfalx13G120500, Sphfalx14G095800, Sphfalx02G026700, Sphfalx02G099000, Sphfalx03G017100, Sphfalx05G066600, Sphfalx18G058600

Pathway name: chlorophyll a degradation II

Identifier: PWY-6927
Pathway class: Chlorophyll a Degradation
Linked pathways: chlorophyll a -> chlorophyll cycle
Evidence in the reference record: computational

Summary (from the reference record of this pathway):
General Background Chlorophyll degradation, corresponding to the loss of green color, is an integral part of leaf senescence and fruit ripening [PMID 16113212, 15012204, 10767575, 12675736]. Chlorophyll degradation may follow one of two routes, likely depending on the physiogical context in which it occurs. This pathway, chlorophyll a degradation II, begins in the chloroplast and may be the primary route for chlorophyll degradation in senescing leaves in Arabidopsis thaliana col and other species, such as broccoli (Brassica oleracea) [PMID 19304936, 20727617]. Meanwhile, the chlorophyll a degradation I pathway may be cytosolic and may operate during fruit senescence and in response to pathogens and wounding [PMID 15598807, 18633118]. Both of these pathways appear to lead to the production of a colourless, blue-fluorescing intermediate (primary fluorescent chlorophyll catabolite or pFCC) via the formation of a red chlorophyll catabolite (RCC). Following export of pFCC from the chloroplast, the final steps of chlorophyll catabolism are species-specific and involve a diversity of modifications of pFCC before the catabolites are finally stored in the vacuole in the form of a nonfluorescent chlorophyll catabolite, or NCCs [PMID 15012204, 16448336]. NCCs share a common tetrapyrrolic skeleton with an oxygenolytically opened porphyrin macrocycle, with peripheral, species-specific modification at several side chains within different NCCs. The final conversion of modified FCCs to NCCs is a non-enzymatic reaction catalyzed by the acidic vacuolar pH. About This Pathway In this route of chlorophyll degradation, the magnesium is removed from chlorophyll a prior to the dephytylation step. The first enzyme in this pathway has not been discovered to date, but the pheophyinase (PPH) enzyme catalyzing the second reaction in Arabidopsis thaliana col has been identified and characterized [PMID 19304936]. Evidence for this alternative route was collected after it was observed that the two chlorophyllases that catalyze the first step of the chlorophyll a degradation I variant pathway are not required for chlorophyll breakdown during leaf senescence in Arabidopsis thaliana col [PMID 17996203]. It was also noted that PPH transcript levels are upregulated in senescing Arabidopsis leaves [PMID 19304936]. The next two steps, which are shared by both variant pathways, are decisive in the loss of green colour. The ring-opening of, and production of the first identifiable colourless product pFCC from pheophorbide a requires two proteins from gerontoplasts membranes and stroma. Opening of the ring through oxygenolysis of pheophorbide a is catalyzed by the membrane-localized, nonheme iron-containing monooxygenase, pheophorbide a oxygenase (PaO) which yields red bilin RCC. This compound is channeled to RCCR which further reduces it to form pFCC. Both enzymes use reduced ferredoxin as immediate electron donor [PMID 15012204].
